FGFR2b ligand binding and activation

Organism: Xenopus tropicalis
Source: Reactome R-XTR-190377; GO: fibroblast growth factor receptor signaling pathway (GO:0008543)

Inferred computationally, by protein orthology, from the curated human pathway; names of forms and residue numbers follow that pathway's proteins.

Part of: FGFR2 ligand binding and activation

References, PMID: 16597617

Steps, following the curated links (steps without a link are placed after those that make their inputs):

Reaction 1: FGFBPs bind FGFs
Equation: FGF2,7,10,22 + FGFBP -> FGFBP:FGF
Compartment: extracellular region
Where:
  FGF2,7,10,22 = any of FGF10, FGF2(143-288), FGF22
  FGFBP = any of FGFBP1, FGFBP2, FGFBP3
  FGFBP:FGF = complex of FGF2,7,10,22, FGFBP
References, PMID: 15806171, 1885605, 16324873, 11509569

Reaction 2: FGFR2b binds to FGF
Equation: 2 FGFR2b [plasma membrane] + 2 FGFR2b-binding FGFs [extracellular region] + HS [extracellular region] -> FGFR2b homodimer bound to FGF [plasma membrane]
Positive regulators: FGFBP:FGF [extracellular region] | HS [extracellular region]
Where:
  FGFR2b = any of FGFR2b long (fgfr2), FGFR2b short (fgfr2)
  FGFR2b-binding FGFs = any of FGF1, FGF3, FGF10, FGF22
  HS = heparan sulfate
  FGFR2b homodimer bound to FGF = any of FGFR2b long homodimer bound to FGF, FGFR2b short homodimer bound to FGF
  FGFR2b long homodimer bound to FGF = complex of FGFR2b long homodimer, 2 FGFR2b-binding FGFs, HS
  FGFR2b long homodimer = complex of 2 FGFR2b long (fgfr2)
  FGFR2b short homodimer bound to FGF = complex of FGFR2b short homodimer, 2 FGFR2b-binding FGFs, HS
  FGFR2b short homodimer = complex of 2 FGFR2b short (fgfr2)
References, PMID: 15863029, 1697263, 16597617
Next: step 3

Reaction 3: Autocatalytic phosphorylation of FGFR2b
Equation: 16 ATP [cytosol] + FGFR2b homodimer bound to FGF [plasma membrane] -> Activated FGFR2b homodimer bound to FGF [plasma membrane] + 16 ADP [cytosol]
Enzyme or catalyst: FGFR2b homodimer bound to FGF [plasma membrane], protein tyrosine kinase activity (EC 2.7.10.2)
Where:
  Activated FGFR2b homodimer bound to FGF = any of Activated FGFR2b long homodimer, Activated FGFR2b short homodimer bound to FGF
  Activated FGFR2b long homodimer = complex of 2 p-8Y-FGFR2-3 (fgfr2), 2 FGFR2b-binding FGFs, HS
  p-8Y-FGFR2-3 (fgfr2): with O4'-phospho-L-tyrosine at 467, O4'-phospho-L-tyrosine at 587, O4'-phospho-L-tyrosine at 589, O4'-phospho-L-tyrosine at 657, O4'-phospho-L-tyrosine at 658, O4'-phospho-L-tyrosine at 734, O4'-phospho-L-tyrosine at 770, O4'-phospho-L-tyrosine at 780
  Activated FGFR2b short homodimer bound to FGF = complex of 2 FGFR2b-binding FGFs, HS, 2 phospho-Phosphorylated Fibroblast growth factor receptor 2b short (fgfr2)
  phospho-Phosphorylated Fibroblast growth factor receptor 2b short (fgfr2): with O4'-phospho-L-tyrosine at 465, O4'-phospho-L-tyrosine at 585, O4'-phospho-L-tyrosine at 587, O4'-phospho-L-tyrosine at 655, O4'-phospho-L-tyrosine at 656, O4'-phospho-L-tyrosine at 732, O4'-phospho-L-tyrosine at 768, O4'-phospho-L-tyrosine at 777
References, PMID: 8622701, 11294897, 1697263, 1379698, 1656221
Leads on, in another pathway, to: Activated FGFR2 binds FRS2 (in FRS-mediated FGFR2 signaling); Activated FGFR2 binds FRS3 (in FRS-mediated FGFR2 signaling); Activated FGFR2 binds PLCG1 (in Phospholipase C-mediated cascade; FGFR2)

Participating genes (9): fgf1, fgf10, fgf2, fgf22, fgf3, fgfbp1, fgfbp2, fgfbp3, fgfr2